Glycine and Serine Metabolism in Cellulomonas cellasea DSM 20118
Subsystem of EMBL GEMs Cellulomonas cellasea DSM 20118, a genome-scale metabolic model of Cellulomonas cellasea DSM 20118. It holds 8 reactions and 8 genes.
The model file names no subsystems; reactions are grouped by the subsystem or pathway that their identifiers have in BiGG, VMH, KEGG or MetaCyc, so a group may be only a fragment of its pathway.

1. D-serine dehydrogenase (DSERDHr)
   Nicotinamide adenine dinucleotide phosphate + D-Serine ⇌ 2-Aminomalonate semialdehyde + H+ + Nicotinamide adenine dinucleotide phosphate - reduced  (cytosol)
   Genes: WP_034631716.1

2. L-serine dehydrogenase (LSERDHr), EC 1.1.1.276
   Nicotinamide adenine dinucleotide phosphate + L-Serine ⇌ 2-Aminomalonate semialdehyde + H+ + Nicotinamide adenine dinucleotide phosphate - reduced  (cytosol)
   Genes: WP_034630454.1 or WP_034631716.1

3. Phosphoglycerate dehydrogenase (PGCD), EC 1.1.1.95
   3-Phospho-D-glycerate + Nicotinamide adenine dinucleotide → 3-Phosphohydroxypyruvate + H+ + Nicotinamide adenine dinucleotide - reduced  (cytosol)
   Genes: WP_034629811.1 or WP_034635167.1

4. Phosphoserine transaminase (PSERT), EC 2.6.1.52
   3-Phosphohydroxypyruvate + L-Glutamate → 2-Oxoglutarate + O-Phospho-L-serine  (cytosol)

5. Phosphoserine phosphatase (L-serine) (PSP_L), EC 3.1.3.3
   H2O + O-Phospho-L-serine → Phosphate + L-Serine  (cytosol)
   Genes: WP_034626947.1 or WP_034634625.1

6. Glycine hydroxymethyltransferase, reversible (GHMT2r), EC 2.1.2.1
   L-Serine + 5,6,7,8-Tetrahydrofolate ⇌ Glycine + H2O + 5,10-Methylenetetrahydrofolate  (cytosol)
   Genes: WP_034629546.1

7. Glycine C-acetyltransferase (GLYAT), EC 2.3.1.37
   Acetyl-CoA + Glycine ⇌ L-2-Amino-3-oxobutanoate + Coenzyme A  (cytosol)

8. L-serine deaminase (SERD_L), EC 4.3.1.19
   L-Serine → Ammonium + Pyruvate  (cytosol)
   Genes: WP_052104271.1

Genes: WP_034631716.1, WP_034629546.1, WP_034630454.1, WP_034629811.1, WP_034635167.1, WP_034626947.1, WP_034634625.1, WP_052104271.1